A KEGG organism pathway
Organism: Legionella micdadei (Prokaryotes > Bacteria > other Gammaproteobacteria > Legionella)
Genes are placed on KEGG's reference pathway by orthology. The organism may not use every step.

## Reaction sequence 1
Step 1: Pyruvate + Thiamin diphosphate => 2-(alpha-Hydroxyethyl)thiamine diphosphate. Pyruvate + Thiamin diphosphate <=> 2-(alpha-Hydroxyethyl)thiamine diphosphate + CO2 (R00014, EC 1.2.4.1). Catalysed by pyruvate dehydrogenase E1 component: aceE (LMI_1826).
Step 2: 2-(alpha-Hydroxyethyl)thiamine diphosphate + Enzyme N6-(lipoyl)lysine <=> [Dihydrolipoyllysine-residue acetyltransferase] S-acetyldihydrolipoyllysine + Thiamin diphosphate (R03270, EC 1.2.4.1). Catalysed by pyruvate dehydrogenase E1 component: aceE.
Step 3: [Dihydrolipoyllysine-residue acetyltransferase] S-acetyldihydrolipoyllysine <=> Acetyl-CoA + Enzyme N6-(dihydrolipoyl)lysine. Acetyl-CoA + Enzyme N6-(dihydrolipoyl)lysine <=> CoA + [Dihydrolipoyllysine-residue acetyltransferase] S-acetyldihydrolipoyllysine (R02569, EC 2.3.1.12). Catalysed by pyruvate dehydrogenase E2 component (dihydrolipoyllysine-residue acetyltransferase): aceF (LMI_1825).
- Alternative to steps 1-3: Pyruvate => Acetyl-CoA. Pyruvate + CoA + NAD+ <=> Acetyl-CoA + CO2 + NADH + H+ (R00209, EC 1.2.1.104). Catalysed by pyruvate dehydrogenase E1 component: aceE; dihydrolipoyl dehydrogenase: lpdA (LMI_1824); pyruvate dehydrogenase E2 component (dihydrolipoyllysine-residue acetyltransferase): aceF. Alternatively: 2 Reduced ferredoxin + Acetyl-CoA + CO2 + 2 H+ <=> 2 Oxidized ferredoxin + Pyruvate + CoA (R01196, EC 1.2.7.11). Catalysed by 2-oxoglutarate/2-oxoacid ferredoxin oxidoreductase subunit alpha: porA (LMI_1212); 2-oxoglutarate/2-oxoacid ferredoxin oxidoreductase subunit beta: LMI_1213.
Step 4: Enzyme N6-(dihydrolipoyl)lysine <=> Enzyme N6-(lipoyl)lysine. Enzyme N6-(dihydrolipoyl)lysine + NAD+ <=> Enzyme N6-(lipoyl)lysine + NADH + H+ (R07618, EC 1.8.1.4). Catalysed by dihydrolipoyl dehydrogenase: lpdA.

## Reaction sequence 2
Step 1: Acetyl-CoA <=> Acetyl phosphate. Acetyl-CoA + Orthophosphate <=> CoA + Acetyl phosphate (R00230, EC 2.3.1.8). Catalysed by phosphate acetyltransferase: LMI_2295; phosphate acetyltransferase: pta (LMI_1506).
Step 2: Acetyl phosphate <=> Acetate. ATP + Acetate <=> ADP + Acetyl phosphate (R00315, EC 2.7.2.1). Catalysed by acetate kinase: ackA (LMI_1505).

## Further reactions
- (S)-Malate <=> Pyruvate + CO2. (S)-Malate + NADP+ <=> Pyruvate + CO2 + NADPH + H+ (R00216, EC 1.1.1.40). Catalysed by malate dehydrogenase (oxaloacetate-decarboxylating)(NADP+): LMI_0393.
- Oxaloacetate <=> (S)-Malate. (S)-Malate + NAD+ <=> Oxaloacetate + NADH + H+ (R00342, EC 1.1.1.37). Catalysed by malate dehydrogenase: mdh (LMI_0793).
- Pyruvate <=> Phosphoenolpyruvate. ATP + Pyruvate + H2O <=> AMP + Phosphoenolpyruvate + Orthophosphate (R00199, EC 2.7.9.2). Catalysed by pyruvate, water dikinase: ppsA (LMI_2079).
- Phosphoenolpyruvate => Pyruvate. ATP + Pyruvate <=> ADP + Phosphoenolpyruvate (R00200, EC 2.7.1.40). Catalysed by pyruvate kinase: pykA (LMI_2987).
- Acetyl phosphate => Acetate. Acetyl phosphate + H2O <=> Acetate + Orthophosphate (R00317, EC 3.6.1.7). Catalysed by acylphosphatase: acyP (LMI_1031).
- Acetate <=> Acetyl adenylate. ATP + Acetate <=> Diphosphate + Acetyl adenylate (R00316, EC 6.2.1.1). Catalysed by acetyl-CoA synthetase: acsA (LMI_0139).
- Acetyl adenylate <=> Acetyl-CoA. Acetyl adenylate + CoA <=> AMP + Acetyl-CoA (R00236, EC 6.2.1.1). Catalysed by acetyl-CoA synthetase: acsA.
- Acetyl-CoA => Acetoacetyl-CoA. 2 Acetyl-CoA <=> CoA + Acetoacetyl-CoA (R00238, EC 2.3.1.9). Catalysed by acetyl-CoA C-acetyltransferase: thlA (LMI_0966), LMI_1006, LMI_1446, thlA (LMI_1621).
- Acetyl-CoA => (S)-Malate. (S)-Malate + CoA <=> Acetyl-CoA + H2O + Glyoxylate (R00472, EC 2.3.3.9). Catalysed by malate synthase: mls (LMI_1713).
- (S)-Malate <=> Pyruvate. (S)-Malate + NAD+ <=> Pyruvate + CO2 + NADH + H+ (R00214, EC 1.1.1.38). Catalysed by malate dehydrogenase (oxaloacetate-decarboxylating): malS (LMI_1354), sfcA (LMI_2782).
- Pyruvate => Oxaloacetate. ATP + Pyruvate + HCO3- <=> ADP + Orthophosphate + Oxaloacetate (R00344, EC 6.4.1.1). Catalysed by pyruvate carboxylase subunit A: accC (LMI_0266); pyruvate carboxylase subunit B: pycB (LMI_0806).
- Acetyl-CoA => Malonyl-CoA. ATP + Acetyl-CoA + HCO3- <=> ADP + Orthophosphate + Malonyl-CoA (R00742, EC 6.4.1.2). Catalysed by acetyl-CoA carboxylase, biotin carboxylase subunit: accC (LMI_0803); acetyl-CoA carboxylase carboxyl transferase subunit alpha: accA (LMI_2110); acetyl-CoA carboxylase carboxyl transferase subunit beta: accD (LMI_1541); acetyl-CoA carboxylase biotin carboxyl carrier protein: accB (LMI_0804).
- Phosphoenolpyruvate => Pyruvate. Nucleoside triphosphate + Pyruvate <=> NDP + Phosphoenolpyruvate (R02320, EC 2.7.1.40). Catalysed by pyruvate kinase: pykA.
- (S)-Malate <=> Fumarate. (S)-Malate <=> Fumarate + H2O (R01082, EC 4.2.1.2). Catalysed by fumarate hydratase, class II: fumC (LMI_3018), fumC (LMI_3140).
- (S)-Lactate => Pyruvate. (S)-Lactate + 2 Ferricytochrome c <=> Pyruvate + 2 Ferrocytochrome c + 2 H+ (R00196, EC 1.1.2.3). Catalysed by L-lactate dehydrogenase (cytochrome): lldD (LMI_3020).
- Ethanol <=> Acetaldehyde. Ethanol + NADP+ <=> Acetaldehyde + NADPH + H+ (R00746, EC 1.1.1.2). Catalysed by alcohol/geraniol dehydrogenase (NADP+): yjgB (LMI_2728); alcohol dehydrogenase (NADP+): yahK (LMI_0369).
- Ethanol <=> Acetaldehyde. Ethanol + NAD+ <=> Acetaldehyde + NADH + H+ (R00754, EC 1.1.1.1). Catalysed by S-(hydroxymethyl)glutathione dehydrogenase / alcohol dehydrogenase: adhI (LMI_2558); alcohol dehydrogenase, propanol-preferring: adhA (LMI_1192).
- (R)-S-Lactoylglutathione => (R)-Lactate. (R)-S-Lactoylglutathione + H2O <=> Glutathione + (R)-Lactate (R01736, EC 3.1.2.6). Catalysed by hydroxyacylglutathione hydrolase: gloB (LMI_1373).

This pathway is Pyruvate metabolism - Legionella micdadei.
KEGG pathway tmc00620
Class: Metabolism > Carbohydrate metabolism

## Modules complete in this genome
- Phosphate acetyltransferase-acetate kinase pathway, acetyl-CoA => acetate (M00579)
- Pyruvate oxidation, pyruvate => acetyl-CoA (M00307)
